L-kynurenine degradation in Sporormia fimetaria CBS 119925

Class: Amino-acid degradation. Proteins placed by automatic annotation (unreviewed entries).

Sub-pathway: L-alanine and anthranilate from L-kynurenine
Step 1 of 1: kynureninase (EC 3.7.1.3). Genes: BNA5 (M011DRAFT_406363, A0A6A6V7E5)
  L-kynurenine + H2O = anthranilate + L-alanine + H(+) [RHEA:16813]
  3-hydroxy-L-kynurenine + H2O = 3-hydroxyanthranilate + L-alanine + H(+) [RHEA:25143]
